Organism: Parahoeflea halophila. Proteins placed by automatic annotation (unreviewed entries).

Sub-pathway: protoheme from protoporphyrin-IX
Step 1 of 1: protoporphyrin ferrochelatase (EC 4.98.1.1); coproporphyrin ferrochelatase (EC 4.99.1.9). Genes: hemH (SAMN05877838_1220, A0A286I9N0)
  heme b + 2 H(+) = protoporphyrin IX + Fe(2+) [RHEA:22584]
  Fe-coproporphyrin III + 2 H(+) = coproporphyrin III + Fe(2+) [RHEA:49572]

Pathway: protoheme biosynthesis (porphyrin-containing compound metabolism) in Parahoeflea halophila.
